# Mannose type O-glycan biosynthesis - Streptomyces galilaeus
KEGG pathway sgal00515
Organism: Streptomyces galilaeus (Prokaryotes > Bacteria > Actinomycetota > Streptomyces)
Genes are placed on KEGG's reference pathway by orthology. The organism may not use every step.
Class: Metabolism > Glycan biosynthesis and metabolism

Biosynthesis of mammalian O-mannosyl glycans is initiated by the transfer of mannose from mannose-P-Dol to serine or threonine residue, followed by extensions with N-acetylglucosamine (GlcNAc) and galactose (Gal) to generate core M1, M2 and M3 glycans. Core M1 and M2 glycans can then be further attached by fucose residues, sialic acid terminals and sulfatded glucuroinc acid terminals. Core M3 glycan is involved in the synthesis of alpha-dystroglycan, a heavily glycosylated protein found in muscle and brain tissues. Core M3 glycan contains a tandem repeat of ribitol 5-phosphate (Rbo5P) and -alpha3-GlcA-beta3-Xyl- repeating structures. Defects of genes encoding core glycans and modified core M3 glycans are associated with various congenital diseases, such as muscular dystrophies caused by reduced O-mannosylation of alpha-dystroglycan in skeletal muscles.

Reactions:
Dolichyl phosphate D-mannose + [Protein]-L-serine => (Man)1 (Ser/Thr)1. Dolichyl phosphate D-mannose + [Protein]-L-serine <=> Dolichyl phosphate + G13027 (R07620, EC 2.4.1.109). Catalysed by dolichyl-phosphate-mannose-protein mannosyltransferase: CP966_15090.
